Glycosylphosphatidylinositol-anchor biosynthesis in Lottia gigantea

Class: Glycolipid biosynthesis. Proteins placed by automatic annotation (unreviewed entries).

Other members. Genes: LOTGIDRAFT_203165 (V3ZDE4), LOTGIDRAFT_123580 (V3ZGL6), LOTGIDRAFT_123335 (V3ZH37), LOTGIDRAFT_120032 (V3ZN48), LOTGIDRAFT_193093 (V4A1I6), LOTGIDRAFT_217696 (V4A763), LOTGIDRAFT_85239 (V4A994), LOTGIDRAFT_108975 (V4B2N5), LOTGIDRAFT_238050 (V4B4E6), LOTGIDRAFT_237256 (V4BAY5), LOTGIDRAFT_181424 (V4BCY6), LOTGIDRAFT_55894 (V4BTV8), LOTGIDRAFT_114242 (V4CAL6), LOTGIDRAFT_186398 (V4CF76), LOTGIDRAFT_110699 (V4CKY9)
